Pathway: Sphingolipid metabolism - Pasteurellaceae bacterium NI1060
KEGG pathway pban00600
Organism: Pasteurellaceae bacterium NI1060 (Prokaryotes > Bacteria > other Gammaproteobacteria > unclassified Pasteurellaceae)
Projected from a reference pathway through KEGG orthologs, so not all of it need apply to this organism.
Only part of this genome's gene assignments is listed here.
Class: Metabolism > Lipid metabolism

Reactions:
  Digalactosylceramide => Galactosylceramide. Digalactosylceramide + H2O <=> Galactosylceramide + D-Galactose (R04019, EC 3.2.1.22). Catalysed by alpha-galactosidase: AC062_2094.
  Lactosylceramide => Glucosylceramide. Lactosylceramide + H2O <=> Glucosylceramide + D-Galactose (R03355, EC 3.2.1.23). Catalysed by beta-galactosidase: AC062_0263.
  alpha-D-Galactosyl-(1->4)-beta-D-galactosyl-(1->4)-beta-D-glucosyl-(1<->1)-ceramide => Lactosylceramide. alpha-D-Galactosyl-(1->4)-beta-D-galactosyl-(1->4)-beta-D-glucosyl-(1<->1)-ceramide + H2O <=> D-Galactose + Lactosylceramide (R03618, EC 3.2.1.22). Catalysed by alpha-galactosidase: AC062_2094.
